Oxidative phosphorylation in Sinorhizobium meliloti 1021

Class: Energy metabolism. Proteins placed by automatic annotation (unreviewed entries).

Member: cytochrome-c oxidase (EC 7.1.1.9). Genes: coxN (SMc01983, Q92MU2), ctaD (SMc00010, Q92RG9), SM_b21370 (Q92UY6), fixN2 (SMa0765, Q92ZP0), fixN3 (SMa0612, Q92ZX8)
  4 Fe(II)-[cytochrome c] + O2 + 8 H(+)(in) = 4 Fe(III)-[cytochrome c] + 2 H2O + 4 H(+)(out) [RHEA:11436]
Other members. Genes: fixP2 (SMa0769, Q92ZN7), fixP3 (SMa0617, Q92ZX5)
